Pathway: Aminobenzoate degradation - Vibrio ruber
KEGG pathway vru00627
Organism: Vibrio ruber (Prokaryotes > Bacteria > other Gammaproteobacteria > Vibrio)
Derived from the reference map by orthology, which does not show that the pathway is active here.
Class: Metabolism > Xenobiotics biodegradation and metabolism

[Reactions]
  Benzoyl phosphate => Benzoate. Benzoyl phosphate + H2O <=> Benzoate + Orthophosphate (R01421, EC 3.6.1.7). Catalysed by acylphosphatase: yccX (RND59_13950).
  Phenol => 4-Hydroxybenzoate. 4-Hydroxybenzoate <=> Phenol + CO2 (R01238, EC 4.1.1.61). Catalysed by vanillate/4-hydroxybenzoate decarboxylase subunit C: RND59_17610; flavin prenyltransferase: RND59_17615, RND59_04095; vanillate/4-hydroxybenzoate decarboxylase subunit D: RND59_17605.
  Benzamide => Benzoate. Benzamide + H2O <=> Benzoate + Ammonia (R05590, EC 3.5.1.4). Catalysed by amidase: RND59_19345.
